L-proline biosynthesis in Serpentinimonas raichei

Class: Amino-acid biosynthesis. Proteins placed by automatic annotation (unreviewed entries).

Sub-pathway: L-glutamate 5-semialdehyde from L-glutamate
Step 1 of 2: glutamate 5-kinase (EC 2.7.2.11). Genes: proB (SRAA_1615, A0A060NRE0)
  L-glutamate + ATP = L-glutamyl 5-phosphate + ADP [RHEA:14877]
Step 2 of 2: glutamate-5-semialdehyde dehydrogenase (EC 1.2.1.41). Genes: proA (SRAA_2235, A0A060NT53)
  L-glutamate 5-semialdehyde + phosphate + NADP(+) = L-glutamyl 5-phosphate + NADPH + H(+) [RHEA:19541]

Sub-pathway: L-proline from L-glutamate 5-semialdehyde
Step 1 of 1: pyrroline-5-carboxylate reductase (EC 1.5.1.2). Genes: proC (SRAA_0026, A0A060NGZ5)
  L-proline + NAD(+) = (S)-1-pyrroline-5-carboxylate + NADH + 2 H(+) [RHEA:14105]
  L-proline + NADP(+) = (S)-1-pyrroline-5-carboxylate + NADPH + 2 H(+) [RHEA:14109]
